MapMan bin: RNA biosynthesis > RNA polymerase II-dependent transcription > transcription co-activation > MEDIATOR complex > head module > component MED20
Species: Ceratophyllum demersum
Database: MapMan bin assignment (PLAZA 5.0)
Identifier: 15.3.4.4.1.7
Parent bin: RNA biosynthesis > RNA polymerase II-dependent transcription > transcription co-activation > MEDIATOR complex > head module

Genes assigned to this bin (1):
- CDE05G2440
